Photorhabdus akhurstii 0813-124 phase II

Carbohydrate-active enzymes of this genome, by CAZy family (locus or protein name [GenBank protein]).
Taxonomy ID: 171438
Lineage: cellular organisms; Bacteria; Pseudomonadati; Pseudomonadota; Gammaproteobacteria; Enterobacterales; Morganellaceae; Photorhabdus
Glycoside Hydrolases (GH) in 34 proteins; GlycosylTransferases (GT) in 43 proteins; Carbohydrate Esterases (CE) in 2 proteins; Auxiliary Activitys (AA) in 1 proteins; Carbohydrate-Binding Modules (CBM) in 7 proteins

GH1
  B0X70_11640 [QXF33724.1]
GH3
  B0X70_14420 [QXF34208.1]
GH4
  B0X70_10210 [QXF33472.1]
  B0X70_14025 [QXF34136.1]
GH5
  B0X70_00255 [QXF31783.1]
GH13
  B0X70_10105 [QXF33454.1]
  B0X70_16940 [QXF34662.1]
GH16
  B0X70_10095 [QXF33452.1]
  B0X70_17855 [QXF34822.1]
GH18
  B0X70_12495 [QXF33873.1]
  B0X70_11595 [QXF33716.1]
GH19
  B0X70_16830 [QXF34640.1]
GH20
  B0X70_06775 [QXF32888.1]
GH23
  B0X70_05880 [QXF32739.1]
  B0X70_17105 [QXF34693.1]
  B0X70_13610 [QXF34067.1]
  B0X70_17495 [QXF34760.1]
  B0X70_14735 [QXF34264.1]
GH23+CBM50+CBM50
  B0X70_05050 [QXF32592.1]
GH24
  B0X70_14880 [QXF34290.1]
  B0X70_20130 [QXF35229.1]
GH36
  B0X70_04620 [QXF36160.1]
GH39
  B0X70_19685 [QXF35151.1]
  B0X70_19680 [QXF35150.1]
GH73
  B0X70_09835 [QXF33407.1]
  B0X70_22215 [QXF35606.1]
GH77
  B0X70_02230 [QXF32123.1]
GH135
  B0X70_00220 [QXF31776.1]
GHnc
  B0X70_05625 [QXF36169.1]
  B0X70_21280 [QXF36320.1]
  B0X70_14455 [QXF34214.1]
GT1
  B0X70_09010 [QXF33262.1]
  B0X70_09015 [QXF33263.1]
GT2
  B0X70_02885 [QXF32234.1]
  B0X70_24675 [QXF36025.1]
  B0X70_15445 [QXF34384.1]
  B0X70_24685 [QXF36027.1]
  B0X70_24670 [QXF36024.1]
  B0X70_24815 [QXF36053.1]
  B0X70_18670 [QXF34964.1]
  B0X70_15420 [QXF34379.1]
  B0X70_12165 [QXF33810.1]
  B0X70_13550 [QXF34056.1]
GT4
  B0X70_02145 [QXF32106.1]
  B0X70_24840 [QXF36058.1]
  B0X70_24590 [QXF36011.1]
  B0X70_24850 [QXF36060.1]
  B0X70_24800 [QXF36050.1]
  B0X70_24835 [QXF36057.1]
  B0X70_15440 [QXF34383.1]
  B0X70_24580 [QXF36009.1]
  B0X70_24795 [QXF36049.1]
GT9
  B0X70_05465 [QXF32671.1]
  B0X70_24785 [QXF36047.1]
  B0X70_24805 [QXF36051.1]
  B0X70_24780 [QXF36046.1]
GT19
  B0X70_03910 [QXF32393.1]
GT26
  B0X70_23510 [QXF35834.1]
GT28
  B0X70_18410 [QXF34919.1]
GT30
  B0X70_24810 [QXF36052.1]
GT32
  B0X70_15425 [QXF34380.1]
GT35
  B0X70_02235 [QXF32124.1]
GT51
  B0X70_06970 [QXF32918.1]
  B0X70_04750 [QXF32540.1]
  B0X70_00445 [QXF31814.1]
  B0X70_20460 [QXF35288.1]
GT56
  B0X70_23520 [QXF35836.1]
GT73
  B0X70_10370 [QXF33503.1]
GT83
  B0X70_13535 [QXF34053.1]
GT119
  B0X70_18415 [QXF34920.1]
  B0X70_06600 [QXF32861.1]
GT120
  B0X70_23515 [QXF35835.1]
GT121
  B0X70_24830 [QXF36056.1]
GTnc
  B0X70_24845 [QXF36059.1]
CE9
  B0X70_06730 [QXF32879.1]
CE11
  B0X70_18380 [QXF34914.1]
AA10
  B0X70_12105 [QXF33802.1]
CBM2+GH18
  B0X70_09795 [QXF33399.1]
CBM5+GH18
  B0X70_12480 [QXF33870.1]
CBM41+CBM48+GH13
  B0X70_00500 (fragment) [QXF36099.1]
CBM50
  B0X70_04095 [QXF32422.1]
  B0X70_10985 [QXF33608.1]